A KEGG organism pathway
Organism: Beta proteobacterium CB (Prokaryotes > Bacteria > Betaproteobacteria > unclassified Betaproteobacteria)
Projected from a reference pathway through KEGG orthologs, so not all of it need apply to this organism.

## Reaction sequence 1 (genes listed for only part of it)
1. Propanoyl-CoA => (S)-Methylmalonyl-CoA. ATP + Propanoyl-CoA + HCO3- <=> ADP + Orthophosphate + (S)-Methylmalonyl-CoA (R01859, EC 6.4.1.3). Catalysed by propionyl-CoA carboxylase alpha subunit: D521_0909; propionyl-CoA carboxylase beta subunit: D521_0908.
2. (S)-Methylmalonyl-CoA <=> (R)-Methylmalonyl-CoA. Reaction R02765. No gene is listed for this step.
3. (R)-Methylmalonyl-CoA <=> Succinyl-CoA (R00833, EC 5.4.99.2). Catalysed by methylmalonyl-CoA mutase: D521_0906.

## Further reactions
* L-Leucine <=> 4-Methyl-2-oxopentanoate. L-Leucine + 2-Oxoglutarate <=> 4-Methyl-2-oxopentanoate + L-Glutamate (R01090, EC 2.6.1.42). Catalysed by branched-chain amino acid aminotransferase: D521_1813.
* Enzyme N6-(dihydrolipoyl)lysine => Enzyme N6-(lipoyl)lysine. Enzyme N6-(dihydrolipoyl)lysine + NAD+ <=> Enzyme N6-(lipoyl)lysine + NADH + H+ (R07618, EC 1.8.1.4). Catalysed by dihydrolipoyl dehydrogenase: D521_0848, D521_1034.
* 3-Methylbutanoyl-CoA => 3-Methylcrotonyl-CoA. 3-Methylbutanoyl-CoA + FAD <=> 3-Methylcrotonyl-CoA + FADH2 (R04095, EC 1.3.8.7). Catalysed by acyl-CoA dehydrogenase: D521_1603.
* (S)-2-Methylbutanoyl-CoA => 2-Methylbut-2-enoyl-CoA. (S)-2-Methylbutanoyl-CoA + Acceptor <=> 2-Methylbut-2-enoyl-CoA + Reduced acceptor (R03172, EC 1.3.8.7). Catalysed by acyl-CoA dehydrogenase: D521_1603.
* 2-Methylbut-2-enoyl-CoA => (2S,3S)-3-Hydroxy-2-methylbutanoyl-CoA. (2S,3S)-3-Hydroxy-2-methylbutanoyl-CoA <=> 2-Methylbut-2-enoyl-CoA + H2O (R04204, EC 4.2.1.17). Catalysed by enoyl-CoA hydratase: D521_0154.
* Acetyl-CoA <=> Acetoacetyl-CoA. 2 Acetyl-CoA <=> CoA + Acetoacetyl-CoA (R00238, EC 2.3.1.9). Catalysed by acetyl-CoA C-acetyltransferase: D521_0923.
* 2-Methylpropanoyl-CoA => 2-Methylprop-2-enoyl-CoA. 2-Methylpropanoyl-CoA + Acceptor <=> 2-Methylprop-2-enoyl-CoA + Reduced acceptor (R02661, EC 1.3.8.7). Catalysed by acyl-CoA dehydrogenase: D521_1603.
* 2-Methylprop-2-enoyl-CoA => (S)-3-Hydroxyisobutyryl-CoA. 2-Methylprop-2-enoyl-CoA + H2O <=> (S)-3-Hydroxyisobutyryl-CoA (R04224, EC 4.2.1.17). Catalysed by enoyl-CoA hydratase: D521_0154.
* (S)-3-Hydroxyisobutyrate <=> (S)-Methylmalonate semialdehyde. (S)-3-Hydroxyisobutyrate + NAD+ <=> (S)-Methylmalonate semialdehyde + NADH + H+ (R05066, EC 1.1.1.31). Catalysed by 3-hydroxyisobutyrate dehydrogenase: mmsB (D521_1136).
* Methylmalonate => (R)-Methylmalonyl-CoA. Methylmalonate + CoA + ATP <=> (R)-Methylmalonyl-CoA + AMP + Diphosphate (R03383, EC 6.2.1.-). Catalysed by malonyl-CoA/methylmalonyl-CoA synthetase: D521_0497.
* 3-Methylcrotonyl-CoA <=> 3-Hydroxyisovaleryl-CoA. 3-Hydroxyisovaleryl-CoA <=> 3-Methylcrotonyl-CoA + H2O (R04137, EC 4.2.1.17). Catalysed by enoyl-CoA hydratase: D521_0154.
* Acetoacetate <=> Acetoacetyl-CoA. Succinyl-CoA + Acetoacetate <=> Succinate + Acetoacetyl-CoA (R00410, EC 2.8.3.5). Catalysed by 3-oxoacid CoA-transferase subunit A: D521_0831; 3-oxoacid CoA-transferase subunit B: D521_0832.
* L-Valine <=> 3-Methyl-2-oxobutanoic acid. L-Valine + 2-Oxoglutarate <=> 3-Methyl-2-oxobutanoic acid + L-Glutamate (R01214, EC 2.6.1.42). Catalysed by branched-chain amino acid aminotransferase: D521_1813.
* 2-Methyl-3-oxopropanoate => Propanoyl-CoA. 2-Methyl-3-oxopropanoate + CoA + NAD+ <=> Propanoyl-CoA + CO2 + NADH + H+ (R00922, EC 1.2.1.27). Catalysed by malonate-semialdehyde dehydrogenase (acetylating) / methylmalonate-semialdehyde dehydrogenase: D521_0766, D521_1800.
* L-Isoleucine <=> (S)-3-Methyl-2-oxopentanoic acid. L-Isoleucine + 2-Oxoglutarate <=> (S)-3-Methyl-2-oxopentanoic acid + L-Glutamate (R02199, EC 2.6.1.42). Catalysed by branched-chain amino acid aminotransferase: D521_1813.
* L-3-Aminoisobutanoate <=> (S)-Methylmalonate semialdehyde. L-Alanine + (S)-Methylmalonate semialdehyde <=> Pyruvate + L-3-Aminoisobutanoate (R04187, EC 2.6.1.18). Catalysed by beta-alanine--pyruvate transaminase: D521_0670.

## Compounds on the reference map, across all species
Acetyl-CoA; Thiamin diphosphate; Succinyl-CoA; Propanoyl-CoA; L-Leucine; 3-Methyl-2-oxobutanoic acid; Acetoacetate; L-Valine; 4-Methyl-2-oxopentanoate; Acetoacetyl-CoA; 2-Methyl-3-oxopropanoate; (S)-3-Hydroxy-3-methylglutaryl-CoA; L-Isoleucine; 2-Methylpropanoyl-CoA; (S)-3-Methyl-2-oxopentanoic acid; (S)-Methylmalonyl-CoA; (R)-3-Amino-2-methylpropanoate; (R)-Methylmalonyl-CoA; Methylmalonate; 3-Methylbutanoyl-CoA; 3-Methylcrotonyl-CoA; 3-Methylglutaconyl-CoA; L-3-Aminoisobutanoate; 2-Methylacetoacetyl-CoA; 2-Methylbut-2-enoyl-CoA; 2-Methylprop-2-enoyl-CoA; (2S,3S)-3-Hydroxy-2-methylbutanoyl-CoA; Branched chain fatty acid; 3-Hydroxyisovaleryl-CoA; (S)-3-Hydroxyisobutyryl-CoA; (S)-3-Hydroxyisobutyrate; (S)-Methylmalonate semialdehyde; Enzyme N6-(lipoyl)lysine; Enzyme N6-(dihydrolipoyl)lysine; 3-Methyl-1-hydroxybutyl-ThPP; [Dihydrolipoyllysine-residue (2-methylpropanoyl)transferase] S-(3-methylbutanoyl)dihydrolipoyllysine; 2-Methyl-1-hydroxypropyl-ThPP; [Dihydrolipoyllysine-residue (2-methylpropanoyl)transferase] S-(2-methylpropanoyl)dihydrolipoyllysine; 2-Methyl-1-hydroxybutyl-ThPP; [Dihydrolipoyllysine-residue (2-methylpropanoyl)transferase] S-(2-methylbutanoyl)dihydrolipoyllysine; (S)-2-Methylbutanoyl-CoA; 3-Hydroxyisovalerate

The pathway described above: Valine, leucine and isoleucine degradation - Beta proteobacterium CB
KEGG pathway bprc00280
Class: Metabolism > Amino acid metabolism

## Related pathways
* Citrate cycle (TCA cycle); Pyrimidine metabolism; Valine, leucine and isoleucine biosynthesis; Propanoate metabolism; Terpenoid backbone biosynthesis
